Organism: Calamus simplicifolius
Source: MapMan bin assignment (PLAZA 5.0)

Pyruvate transaminase (1):
CALSI_Maker00003630

Formation (2):
CALSI_Maker00016965, CALSI_Maker00026394

MapMan bin: Amino acid metabolism > degradation > gamma-aminobutyrate (GABA)
Identifier: 4.2.2
Parent bin: Amino acid metabolism > degradation
Child terms with annotated genes: Amino acid metabolism > degradation > gamma-aminobutyrate (GABA) > gamma-aminobutyric acid pyruvate transaminase (1); Amino acid metabolism > degradation > gamma-aminobutyrate (GABA) > gamma-hydroxybutyrate formation (2)
